Organism: Spiribacter salinus M19-40. Proteins placed by automatic annotation (unreviewed entries).

Sub-pathway: pyridoxal 5'-phosphate from pyridoxine 5'-phosphate
Step 1 of 1: pyridoxal 5'-phosphate synthase (EC 1.4.3.5). Genes: pdxH (SPISAL_03020, R4VM74)
  pyridoxine 5'-phosphate + O2 = pyridoxal 5'-phosphate + H2O2 [RHEA:15149]
  pyridoxamine 5'-phosphate + O2 + H2O = pyridoxal 5'-phosphate + H2O2 + NH4(+) [RHEA:15817]

Pathway: pyridoxal 5'-phosphate salvage (cofactor metabolism) in Spiribacter salinus M19-40.
